# Protein homeostasis > proteolysis > serine peptidase activities > mitochondrion Clp-type protease complex > chaperone component *(ClpX)

Organism: Solanum tuberosum
Source: MapMan bin assignment (Mercator4 v7, UniTato)

Genes assigned to this bin (8):
PGSC0003DMG400025772, Soltu.DM.01G041990, Soltu.DM.01G047030, Soltu.DM.02G024080, Soltu.DM.02G024220, Soltu.DM.03G022440, Soltu.DM.06G021400, Sotub01g044800

Identifier: 19.3.2.8.3
Parent bin: Protein homeostasis > proteolysis > serine peptidase activities > mitochondrion Clp-type protease complex
